Inositol phosphate metabolism - Trichinella spiralis
KEGG pathway tsp00562
Organism: Trichinella spiralis (Eukaryotes > Animals > other Ecdysozoa > Nematodes)
Derived from the reference map by orthology, which does not show that the pathway is active here.
Class: Metabolism > Carbohydrate metabolism

Inositol phosphate metabolism, PI=> PIP2 => Ins(1,4,5)P3 => Ins(1,3,4,5)P4 (module M00130, complete in this genome)
Step 1: 1-Phosphatidyl-D-myo-inositol => 1-Phosphatidyl-1D-myo-inositol 4-phosphate. ATP + 1-Phosphatidyl-D-myo-inositol <=> ADP + 1-Phosphatidyl-1D-myo-inositol 4-phosphate (R03361, EC 2.7.1.67). Catalysed by phosphatidylinositol 4-kinase A: Tsp_09850; phosphatidylinositol 4-kinase type 2: Tsp_12662, Tsp_13690, Tsp_12752, Tsp_05406, Tsp_05698, Tsp_02420; phosphatidylinositol 4-kinase B: Tsp_08498, Tsp_08487, Tsp_08497.
Step 2: 1-Phosphatidyl-1D-myo-inositol 4-phosphate => 1-Phosphatidyl-D-myo-inositol 4,5-bisphosphate. ATP + 1-Phosphatidyl-1D-myo-inositol 4-phosphate <=> ADP + 1-Phosphatidyl-D-myo-inositol 4,5-bisphosphate (R03469, EC 2.7.1.68). Catalysed by 1-phosphatidylinositol-4-phosphate 5-kinase: Tsp_09431.
Step 3: 1-Phosphatidyl-D-myo-inositol 4,5-bisphosphate => D-myo-Inositol 1,4,5-trisphosphate. 1-Phosphatidyl-D-myo-inositol 4,5-bisphosphate + H2O <=> D-myo-Inositol 1,4,5-trisphosphate + 1,2-Diacyl-sn-glycerol (R03435, EC 3.1.4.11). Catalysed by phosphatidylinositol phospholipase C, gamma-1: Tsp_10563; phosphatidylinositol phospholipase C, delta: Tsp_13132, Tsp_07594; phosphatidylinositol phospholipase C, beta: Tsp_02544, Tsp_02482; phosphatidylinositol phospholipase C, epsilon: Tsp_05005.
Step 4: D-myo-Inositol 1,4,5-trisphosphate => 1D-myo-Inositol 1,3,4,5-tetrakisphosphate. ATP + D-myo-Inositol 1,4,5-trisphosphate <=> ADP + 1D-myo-Inositol 1,3,4,5-tetrakisphosphate (R03433, EC 2.7.1.127). Catalysed by 1D-myo-inositol-triphosphate 3-kinase: Tsp_11747.

Inositol phosphate metabolism, Ins(1,3,4,5)P4 => Ins(1,3,4)P3 => myo-inositol (module M00131, partly present)
Step 1: 1D-myo-Inositol 1,3,4,5-tetrakisphosphate => 1D-myo-Inositol 1,3,4-trisphosphate. 1D-myo-Inositol 1,3,4,5-tetrakisphosphate + H2O <=> 1D-myo-Inositol 1,3,4-trisphosphate + Orthophosphate (R03430, EC 3.1.3.56). Catalysed by inositol polyphosphate 5-phosphatase INPP5A: Tsp_10192.
Step 2: 1D-myo-Inositol 1,3,4-trisphosphate => D-myo-Inositol 3,4-bisphosphate. Reaction R03427. No gene is listed for this step.
Step 3: D-myo-Inositol 3,4-bisphosphate => 1D-myo-Inositol 3-phosphate. Reaction R04372. No gene is listed for this step.
Step 4: 1D-myo-Inositol 3-phosphate => myo-Inositol. 1D-myo-Inositol 3-phosphate + H2O <=> myo-Inositol + Orthophosphate (R01187, EC 3.1.3.25). Catalysed by myo-inositol-1(or 4)-monophosphatase: Tsp_02827.

Further reactions
- 1D-myo-Inositol 1,3,4,6-tetrakisphosphate => 1D-myo-Inositol 1,3,4,5,6-pentakisphosphate. ATP + 1D-myo-Inositol 1,3,4,6-tetrakisphosphate <=> ADP + 1D-myo-Inositol 1,3,4,5,6-pentakisphosphate (R03478, EC 2.7.1.140). Catalysed by inositol-polyphosphate multikinase: Tsp_05937.
- 1-Phosphatidyl-D-myo-inositol => Inositol 1-phosphate. 1-Phosphatidyl-D-myo-inositol + H2O <=> Inositol 1-phosphate + 1,2-Diacyl-sn-glycerol (R03332, EC 3.1.4.11). Catalysed by phosphatidylinositol phospholipase C, gamma-1: Tsp_10563; phosphatidylinositol phospholipase C, delta: Tsp_13132, Tsp_07594; phosphatidylinositol phospholipase C, beta: Tsp_02544, Tsp_02482; phosphatidylinositol phospholipase C, epsilon: Tsp_05005.
- Inositol 1-phosphate => myo-Inositol. Inositol 1-phosphate + H2O <=> myo-Inositol + Orthophosphate (R01185, EC 3.1.3.25). Catalysed by myo-inositol-1(or 4)-monophosphatase: Tsp_02827.
- 3-Oxopropanoate => Acetyl-CoA. 3-Oxopropanoate + CoA + NAD+ <=> Acetyl-CoA + CO2 + NADH + H+ (R00705, EC 1.2.1.18, 1.2.1.27). Catalysed by malonate-semialdehyde dehydrogenase (acetylating) / methylmalonate-semialdehyde dehydrogenase: Tsp_04263.
- 3-Oxopropanoate => Acetyl-CoA. 3-Oxopropanoate + CoA + NADP+ <=> Acetyl-CoA + CO2 + NADPH + H+ (R00706, EC 1.2.1.18). Catalysed by malonate-semialdehyde dehydrogenase (acetylating) / methylmalonate-semialdehyde dehydrogenase: Tsp_04263.
- Glycerone phosphate => D-Glyceraldehyde 3-phosphate. D-Glyceraldehyde 3-phosphate <=> Glycerone phosphate (R01015, EC 5.3.1.1). Catalysed by triosephosphate isomerase (TIM): Tsp_05343.
- 1-Phosphatidyl-D-myo-inositol => 1-Phosphatidyl-1D-myo-inositol 3-phosphate. ATP + 1-Phosphatidyl-D-myo-inositol <=> ADP + 1-Phosphatidyl-1D-myo-inositol 3-phosphate (R03362, EC 2.7.1.137). Catalysed by phosphatidylinositol 3-kinase: Tsp_00889.
- 1-Phosphatidyl-1D-myo-inositol 3-phosphate => 1-Phosphatidyl-D-myo-inositol. 1-Phosphatidyl-1D-myo-inositol 3-phosphate + H2O <=> 1-Phosphatidyl-D-myo-inositol + Orthophosphate (R03363, EC 3.1.3.67). Catalysed by phosphatidylinositol-3,4,5-trisphosphate 3-phosphatase and dual-specificity protein phosphatase PTEN: Tsp_07635.
- Phosphatidylinositol-3,4,5-trisphosphate => 1-Phosphatidyl-D-myo-inositol 4,5-bisphosphate. Phosphatidylinositol-3,4,5-trisphosphate + H2O <=> 1-Phosphatidyl-D-myo-inositol 4,5-bisphosphate + Orthophosphate (R04513, EC 3.1.3.67). Catalysed by phosphatidylinositol-3,4,5-trisphosphate 3-phosphatase and dual-specificity protein phosphatase PTEN: Tsp_07635.
- 1-Phosphatidyl-D-myo-inositol 4,5-bisphosphate => 1-Phosphatidyl-1D-myo-inositol 4-phosphate. 1-Phosphatidyl-D-myo-inositol 4,5-bisphosphate + H2O <=> 1-Phosphatidyl-1D-myo-inositol 4-phosphate + Orthophosphate (R04404, EC 3.1.3.36). Catalysed by inositol polyphosphate 5-phosphatase INPP5B/F: Tsp_10203; inositol polyphosphate 5-phosphatase INPP5E: Tsp_01811; synaptojanin: Tsp_07704, Tsp_13056.
- 1-Phosphatidyl-1D-myo-inositol 3-phosphate => 1-Phosphatidyl-1D-myo-inositol 3,5-bisphosphate. ATP + 1-Phosphatidyl-1D-myo-inositol 3-phosphate <=> ADP + 1-Phosphatidyl-1D-myo-inositol 3,5-bisphosphate (R05802, EC 2.7.1.150). Catalysed by 1-phosphatidylinositol-3-phosphate 5-kinase: Tsp_05920.
- 1-Phosphatidyl-1D-myo-inositol 3,5-bisphosphate => 1-Phosphatidyl-1D-myo-inositol 5-phosphate. 1-Phosphatidyl-1D-myo-inositol 3,5-bisphosphate + H2O <=> 1-Phosphatidyl-1D-myo-inositol 5-phosphate + Orthophosphate (R10928, EC 3.1.3.95). Catalysed by myotubularin-related protein 1/2: Tsp_00892; myotubularin-related protein 3/4: Tsp_01794; myotubularin-related protein 6/7/8: Tsp_01469.
- 1-Phosphatidyl-1D-myo-inositol 5-phosphate => 1-Phosphatidyl-D-myo-inositol 4,5-bisphosphate. ATP + 1-Phosphatidyl-1D-myo-inositol 5-phosphate <=> ADP + 1-Phosphatidyl-D-myo-inositol 4,5-bisphosphate (R05803, EC 2.7.1.149). Catalysed by 1-phosphatidylinositol-5-phosphate 4-kinase: Tsp_06353.
- Phosphatidylinositol-3,4,5-trisphosphate => 1-Phosphatidyl-1D-myo-inositol 3,4-bisphosphate. Phosphatidylinositol-3,4,5-trisphosphate + H2O <=> 1-Phosphatidyl-1D-myo-inositol 3,4-bisphosphate + Orthophosphate (R09827, EC 3.1.3.36). Catalysed by inositol polyphosphate 5-phosphatase INPP5B/F: Tsp_10203; inositol polyphosphate 5-phosphatase INPP5E: Tsp_01811; synaptojanin: Tsp_07704, Tsp_13056.
- 1-Phosphatidyl-1D-myo-inositol 3,5-bisphosphate => 1-Phosphatidyl-1D-myo-inositol 3-phosphate. 1-Phosphatidyl-1D-myo-inositol 3,5-bisphosphate + H2O <=> 1-Phosphatidyl-1D-myo-inositol 3-phosphate + Orthophosphate (R12124, EC 3.1.3.-). Catalysed by phosphatidylinositol 3,5-bisphosphate 5-phosphatase: Tsp_02057.
- 1-Phosphatidyl-1D-myo-inositol 4-phosphate => 1-Phosphatidyl-D-myo-inositol. 1-Phosphatidyl-1D-myo-inositol 4-phosphate + H2O <=> 1-Phosphatidyl-D-myo-inositol + Orthophosphate (R11680, EC 3.1.3.-). Catalysed by phosphatidylinositol 4-phosphatase: Tsp_11809.
- D-myo-Inositol 1,4,5-trisphosphate => 1D-myo-Inositol 1,4-bisphosphate. D-myo-Inositol 1,4,5-trisphosphate + H2O <=> 1D-myo-Inositol 1,4-bisphosphate + Orthophosphate (R03394, EC 3.1.3.56). Catalysed by inositol polyphosphate 5-phosphatase INPP5A: Tsp_10192.
- myo-Inositol 4-phosphate => myo-Inositol. myo-Inositol 4-phosphate + H2O <=> myo-Inositol + Orthophosphate (R01186, EC 3.1.3.25). Catalysed by myo-inositol-1(or 4)-monophosphatase: Tsp_02827.
- D-myo-Inositol 1,4,5-trisphosphate => 1D-myo-Inositol 1,4,5,6-tetrakisphosphate. ATP + D-myo-Inositol 1,4,5-trisphosphate <=> ADP + 1D-myo-Inositol 1,4,5,6-tetrakisphosphate (R05800, EC 2.7.1.151). Catalysed by inositol-polyphosphate multikinase: Tsp_05937.
- 1D-myo-Inositol 1,4,5,6-tetrakisphosphate => 1D-myo-Inositol 1,3,4,5,6-pentakisphosphate. ATP + 1D-myo-Inositol 1,4,5,6-tetrakisphosphate <=> ADP + 1D-myo-Inositol 1,3,4,5,6-pentakisphosphate (R05801, EC 2.7.1.151). Catalysed by inositol-polyphosphate multikinase: Tsp_05937.

Modules complete in this genome
- Inositol phosphate metabolism, PI=> PIP2 => Ins(1,4,5)P3 => Ins(1,3,4,5)P4 (M00130)
